Butanoate metabolism in Nitrosopumilus maritimus (strain SCM1)
Subsystem of Path2Models BMID000000141272, a genome-scale metabolic model of Nitrosopumilus maritimus (strain SCM1). It holds 15 reactions and 16 genes.
The model assigns no subsystems; reactions are grouped by the KEGG pathway of their KEGG reaction, so a group may be only a fragment of its pathway. Arrows are two-way because the pipeline did not curate directions.

1. acetyl-CoA:acetoacetyl-CoA C-acetyltransferase (thioester-hydrolysing, carboxymethyl-forming), EC 2.3.3.10, 4.1.3.5
   H(+) + CoA + (3S)-3-hydroxy-3-methylglutaryl-CoA(5-) <-> acetoacetyl-CoA(4-) + H2O + acetyl-CoA(4-)  (intracellular)
   Genes: NMAR_RS04425
   KEGG R01978

2. Acetyl-CoA:acetyl-CoA C-acetyltransferase, EC 2.3.1.16, 2.3.1.9
   CoA + acetoacetyl-CoA(4-) <-> 2 acetyl-CoA(4-)  (intracellular)
   Genes: NMAR_RS08720
   KEGG R00238

3. Acetyl-CoA:formate C-acetyltransferase, EC 1.97.1.4, 2.3.1.54
   CoA + pyruvate <-> acetyl-CoA(4-) + formate  (intracellular)
   KEGG R00212

4. pyruvate:ferredoxin 2-oxidoreductase (CoA-acetylating), EC 1.2.7.-, 1.2.7.1
   H(+) + CO(2) + reduced ferredoxin + acetyl-CoA(4-) <-> CoA + oxidized ferredoxin + pyruvate  (intracellular)
   Genes: MetaCyc_GI3J_432_MONOMER
   KEGG R01196

5. pyruvate:pyruvate acetaldehydetransferase (decarboxylating), EC 2.2.1.6, 4.1.3.18
   H(+) + 2 pyruvate <-> CO(2) + 2-acetyllactate  (intracellular)
   Genes: ilvN or ilvB or MetaCyc_GI3J_1102_MONOMER
   KEGG R00006, R00226

6. Succinate-semialdehyde:NAD+ oxidoreductase, EC 1.2.1.16, 1.2.1.24
   2 H(+) + NADH(2-) + succinate(2-) <-> 4-oxobutanoate + H2O + NAD(+)  (intracellular)
   Genes: NMAR_RS08600
   KEGG R00713

7. R03544, EC 1.1.1.-
   H(+) + NADH(2-) + butanal <-> butan-1-ol + NAD(+)  (intracellular)
   KEGG R03544

8. R03545, EC 1.1.1.-
   H(+) + butanal + NADPH <-> butan-1-ol + NADP(+)  (intracellular)
   KEGG R03545

9. Succinate-semialdehyde:NADP+ oxidoreductase, EC 1.2.1.16, 1.2.1.79
   2 H(+) + succinate(2-) + NADPH <-> 4-oxobutanoate + H2O + NADP(+)  (intracellular)
   Genes: NMAR_RS08600
   KEGG R00714

10. (3R)-3-Hydroxybutanoyl-CoA hydro-lyase, EC 1.1.1.36, 4.2.1.55
   H2O + crotonoyl-CoA(4-) <-> (R)-3-hydroxybutanoyl-CoA(4-)  (intracellular)
   Genes: NMAR_RS07000
   KEGG R03027

11. R04254, EC 2.3.1.-
   CoA + poly(3-hydroxybutyrate) <-> (R)-3-hydroxybutanoyl-CoA(4-)  (intracellular)
   Genes: phaC
   KEGG R04254

12. Vinylacetyl-CoA delta3-delta2-isomerase, EC 5.3.3.3
   crotonoyl-CoA(4-) <-> vinylacetyl-CoA(4-)  (intracellular)
   Genes: NMAR_RS01075 or MetaCyc_GI3J_211_MONOMER
   KEGG R03031

13. 4-hydroxybutanoyl-CoA hydro-lyase, EC 4.2.1.120
   H2O + vinylacetyl-CoA(4-) <-> 4-hydroxybutyryl-CoA(4-)  (intracellular)
   Genes: NMAR_RS01075
   KEGG R05337

14. Succinate:ubiquinone oxidoreductase, EC 1.3.5.1
   succinate(2-) + Ubiquinone <-> Ubiquinol + fumarate(2-)  (intracellular)
   Genes: NMAR_RS01365 or NMAR_RS01370 or NMAR_RS01375 or NMAR_RS01380
   KEGG R02164

15. (S)-3-Hydroxybutanoyl-CoA hydro-lyase, EC 4.2.1.-, 4.2.1.116, 4.2.1.17, 4.2.1.55
   H2O + crotonoyl-CoA(4-) <-> (S)-3-hydroxybutanoyl-CoA(4-)  (intracellular)
   Genes: NMAR_RS07000 or MetaCyc_GI3J_1341_MONOMER
   KEGG R03026